Fatty acid beta-oxidation in Priestia aryabhattai

Class: Lipid metabolism. Proteins placed by automatic annotation (unreviewed entries).

Member: 3-hydroxyacyl-CoA dehydrogenase (EC 1.1.1.35). Genes: HNP21_004608 (A0A7W3NEK5)
  a (3S)-3-hydroxyacyl-CoA + NAD(+) = a 3-oxoacyl-CoA + NADH + H(+) [RHEA:22432]
